Organism: Pigmentiphaga humi. Proteins placed by automatic annotation (unreviewed entries).

Member: 7-cyano-7-deazaguanine synthase (EC 6.3.4.20). Genes: queC (PIGHUM_00504, A0A3P4AWP5)
  7-carboxy-7-carbaguanine + NH4(+) + 2 ATP = 7-cyano-7-carbaguanine + 2 AMP + 2 diphosphate + 2 H(+) [RHEA:27982]

Pathway: 7-cyano-7-deazaguanine biosynthesis (purine metabolism) in Pigmentiphaga humi.
